Guanine degradation in Xylona heveae TC161

Class: Purine metabolism. Proteins placed by automatic annotation (unreviewed entries).

Sub-pathway: xanthine from guanine
Step 1 of 1: guanine deaminase (EC 3.5.4.3). Genes: L228DRAFT_214448 (A0A165A5W8)
  guanine + H2O + H(+) = xanthine + NH4(+) [RHEA:14665]
